# Cellular respiration > oxidative phosphorylation > NADH dehydrogenase complex > non-core components > alpha subcomplex > NDUFA5 component

Organism: Chondrus crispus
Source: MapMan bin assignment (Mercator4 X4, Ensembl Plants 39)

Genes assigned to this bin (1):
- CHC_T00010290001 (NADH:ubiquinone oxidoreductase)

Identifier: 2.4.1.4.1.2
Parent bin: Cellular respiration > oxidative phosphorylation > NADH dehydrogenase complex > non-core components > alpha subcomplex
